Lipoprotein biosynthesis (signal peptide cleavage) in Simplicispira metamorpha

Class: Protein modification. Proteins placed by automatic annotation (unreviewed entries).

Other members. Genes: lspA (EV674_10467, A0A4R2NEP6)
